A KEGG organism pathway
Organism: Bartonella elizabethae (Prokaryotes > Bacteria > Alphaproteobacteria > Bartonella)
The steps and any description are KEGG's general ones. This genome's genes are matched to them by orthology.

Reactions
  di-trans,poly-cis-Undecaprenyl diphosphate => di-trans,poly-cis-Undecaprenyl phosphate. di-trans,poly-cis-Undecaprenyl diphosphate + H2O <=> di-trans,poly-cis-Undecaprenyl phosphate + Orthophosphate (R05627, EC 3.6.1.27). Catalysed by undecaprenyl-diphosphatase: ybjG (NCTC12898_00468).

The pathway described above: Teichoic acid biosynthesis - Bartonella elizabethae
KEGG pathway bez00552
Class: Metabolism > Glycan biosynthesis and metabolism

Teichoic acids (TAs) are a class of cell surface glycopolymers found in the cell wall of Gram-positive bacteria. They are anionic polymers consisting of glycerol phosphate (GroP) or ribitol phosphate (RboP) repeat units linked by phosphodiester bonds. There are two types of teichoic acids: wall teichoic acid (WTA), which is attached to peptidoglycan by a disaccharide linkage unit, and lipoteichoic acid (LTA), which is attached to the plasma membrane by the Glc-DAG anchor. The repat units of both WTA and LTA may further be modified by glycosyl residues and/or D-alanine esters, generating structural variations.
